Glycolysis in Vibrio brasiliensis LMG 20546

Class: Carbohydrate degradation. Proteins placed by automatic annotation (unreviewed entries).

Sub-pathway: D-glyceraldehyde 3-phosphate and glycerone phosphate from D-glucose
Step 2 of 4: glucose-6-phosphate isomerase (EC 5.3.1.9). Genes: pgi (VIBR0546_03967, E8LTW5)
  alpha-D-glucose 6-phosphate = beta-D-fructose 6-phosphate [RHEA:11816]
Step 3 of 4: 6-phosphofructokinase (EC 2.7.1.11). Genes: pfkA (VIBR0546_08319, E8LZR8)
  beta-D-fructose 6-phosphate + ATP = beta-D-fructose 1,6-bisphosphate + ADP + H(+) [RHEA:16109]
Step 4 of 4: fructose-bisphosphate aldolase (EC 4.1.2.13). Genes: VIBR0546_05074 (E8LVH4)
  beta-D-fructose 1,6-bisphosphate = D-glyceraldehyde 3-phosphate + dihydroxyacetone phosphate [RHEA:14729]

Sub-pathway: D-glyceraldehyde 3-phosphate from glycerone phosphate
Step 1 of 1: triose-phosphate isomerase (EC 5.3.1.1). Genes: tpiA (VIBR0546_08364, E8LZS7)
  D-glyceraldehyde 3-phosphate = dihydroxyacetone phosphate [RHEA:18585]

Sub-pathway: pyruvate from D-glyceraldehyde 3-phosphate
Step 2 of 5: phosphoglycerate kinase (EC 2.7.2.3). Genes: pgk (VIBR0546_05069, E8LVH3)
  (2R)-3-phosphoglycerate + ATP = (2R)-3-phospho-glyceroyl phosphate + ADP [RHEA:14801]
Step 3 of 5: phosphoglycerate mutase (2,3-diphosphoglycerate-dependent) (EC 5.4.2.11); phosphoglycerate mutase (2,3-diphosphoglycerate-independent) (EC 5.4.2.12). Genes: gpmI (VIBR0546_02601, E8LQT6)
  (2R)-2-phosphoglycerate = (2R)-3-phosphoglycerate [RHEA:15901]
Step 4 of 5: phosphopyruvate hydratase (EC 4.2.1.11). Genes: eno (VIBR0546_04689, E8LNS9)
  (2R)-2-phosphoglycerate = phosphoenolpyruvate + H2O [RHEA:10164]
Step 5 of 5: pyruvate kinase (EC 2.7.1.40). Genes: VIBR0546_04307 (E8LQY4), VIBR0546_05104 (E8LVI0)
  pyruvate + ATP = phosphoenolpyruvate + ADP + H(+) [RHEA:18157]
